A KEGG organism pathway
Organism: Caretta caretta (Loggerhead turtle) (Eukaryotes > Animals > Reptiles > Testudines)
Derived from the reference map by orthology, which does not show that the pathway is active here.

Genes
  AMPD2 (125625058): LOW QUALITY PROTEIN: AMP deaminase 2 [K01490; EC 3.5.4.6]
  AMPD1 (125625145): AMP deaminase 1 isoform X1 [K01490; EC 3.5.4.6]
  AMPD3 (125637762): AMP deaminase 3 isoform X1 [K01490; EC 3.5.4.6]
  ATP1A1 (125621580): sodium/potassium-transporting ATPase subunit alpha-1 [K01539; EC 7.2.2.13]
  ATP1A3 (125625712): LOW QUALITY PROTEIN: sodium/potassium-transporting ATPase subunit alpha-3 [K01539; EC 7.2.2.13]
  125625826: sodium/potassium-transporting ATPase subunit alpha-2 isoform X1 [K01539; EC 7.2.2.13]
  ATP1B1 (125621052): sodium/potassium-transporting ATPase subunit beta [K01540]
  ATP1B2 (125628672): sodium/potassium-transporting ATPase subunit beta [K01540]
  ATP1B3 (125642296): sodium/potassium-transporting ATPase subunit beta [K01540]
  ATP1B4 (125642565): sodium/potassium-transporting ATPase subunit beta [K01540]
  ENO2 (125622707): gamma-enolase isoform X1 [K01689; EC 4.2.1.11]
  ENO1 (125624284): alpha-enolase [K01689; EC 4.2.1.11]
  ENO3 (125628728): beta-enolase [K01689; EC 4.2.1.11]
  FMN2 (125633859): formin 2 [K02184]
  DAAM2 (125633750): disheveled-associated activator of morphogenesis 2 isoform X1 [K04512]
  DAAM1 (125637515): LOW QUALITY PROTEIN: disheveled-associated activator of morphogenesis 1 [K04512]
  THBS3 (125625913): thrombospondin-3 isoform X1 [K04659]
  COMP (125626944): cartilage oligomeric matrix protein [K04659]
  THBS2 (125633947): thrombospondin-2 [K04659]
  THBS4 (125636495): thrombospondin-4 [K04659]
  DCN (125630106): decorin [K04660]
  LAMA1 (125632329): laminin, alpha 1/2 [K05637]
  LAMA2 (125634182): laminin, alpha 1/2 [K05637]
  ACTG1 (125621162): actin, cytoplasmic 2 [K05692]
  ACTL8 (125624242): actin-like protein 8 [K05692]
  125631072: actin, muscle [K05692]
  ACTBL2 (125636901): LOW QUALITY PROTEIN: beta-actin-like protein 2 [K05692]
  ACTRT3 (125642905): actin-related protein T3 [K05692]
  125643424: actin, cytoplasmic type 5 [K05692]
  ACTB (125643554): actin, cytoplasmic 1 [K05692]
  125643988: uncharacterized protein LOC125643988 [K05692]
  125644321: actin, cytoplasmic type 5-like [K05692]
  VCL (125640217): vinculin isoform X1 [K05700]
  FN1 (125644851): fibronectin isoform X1 [K05717]
  ITGB1 (125631290): integrin beta-1 isoform X1 [K05719]
  MYL1 (125644801): myosin light chain 1 [K05738]
  DIAPH1 (125641567): diaphanous 1 [K05740]
  DIAPH3 (125637371): diaphanous 3 [K05745]
  TNNC1 (125639477): troponin C, slow skeletal and cardiac muscles [K05865]
  SPTAN1 (125623495): spectrin alpha, non-erythrocytic (fodrin) [K06114]
  SPTBN4 (125628100): spectrin beta, non-erythrocytic 1/4/5 [K06115]
  SPTBN1 (125633507): spectrin beta, non-erythrocytic 1/4/5 [K06115]
  SPTBN5 (125639119): spectrin beta, non-erythrocytic 1/4/5 [K06115]
  COL1A1 (125626786): collagen type I alpha [K06236]
  COL1A2 (125631441): collagen type I alpha [K06236]
  COL4A2 (125638850): collagen alpha-2(IV) chain [K06237]
  COL4A1 (125638858): collagen alpha-1(IV) chain isoform X1 [K06237]
  COL4A3 (125642575): collagen alpha-3(IV) chain [K06237]
  COL4A4 (125642576): collagen alpha-4(IV) chain isoform X1 [K06237]
  COL4A6 (125643135): collagen alpha-6(IV) chain isoform X1 [K06237]
  COL4A5 (125643229): collagen alpha-5(IV) chain isoform X1 [K06237]
  125631019: LOW QUALITY PROTEIN: collagen alpha-4(VI) chain-like [K06238]
  COL6A6 (125631683): collagen alpha-6(VI) chain [K06238]
  COL6A3 (125644813): collagen alpha-3(VI) chain [K06238]
  COL6A1 (125644819): collagen alpha-1(VI) chain [K06238]
  COL6A2 (125644894): collagen alpha-2(VI) chain isoform X1 [K06238]
  AGRN (125624270): agrin [K06254]
  HSPG2 (125624364): LOW QUALITY PROTEIN: basement membrane-specific heparan sulfate proteoglycan core protein [K06255]
  SDC1 (125634606): syndecan 1 [K06257]
  DAG1 (125639449): dystroglycan 1 [K06265]
  TLN1 (125629284): talin-1 [K06271]
  TLN2 (125643602): talin-2 [K06271]
  ZYX (125622947): zyxin [K06273]
  ITGA2B (125626580): LOW QUALITY PROTEIN: integrin alpha-IIb [K06476]
  ITGA1 (125637167): integrin alpha-1 [K06480]
  ITGA2 (125637166): integrin alpha-2 isoform X1 [K06481]
  ITGA3 (125626591): integrin alpha-3 isoform X1 [K06482]
  ITGA4 (125644990): LOW QUALITY PROTEIN: integrin alpha-4 [K06483]
  ITGA5 (125627538): integrin alpha-5 isoform X1 [K06484]
  ITGA6 (125644516): integrin alpha-6 isoform X1 [K06485]
  ITGAV (125644808): integrin alpha-V [K06487]
  ITGB3 (125626836): integrin beta-3 [K06493]
  ITGB4 (125621351): integrin beta-4 isoform X1 [K06525]
  ITGA7 (125627428): LOW QUALITY PROTEIN: integrin alpha-7 [K06583]
  ITGA8 (125631391): integrin alpha 8 [K06584]
  ITGA9 (125631788): integrin alpha 9 [K06585]
  ITGA10 (125625971): integrin alpha 10 [K06586]
  ITGA11 (125644032): integrin alpha 11 [K06587]
  ITGB5 (125644705): integrin beta 5 [K06588]
  ITGB6 (125645095): integrin beta-6 [K06589]
  ITGB7 (125629345): LOW QUALITY PROTEIN: integrin beta-7 [K06590]
  ITGB8 (125631511): integrin beta-8 isoform X1 [K06591]
  VCAN (125636776): versican core protein [K06793]
  FBN1 (125644191): fibrillin-1 isoform X1 [K06825]
  NID1 (125633871): nidogen-1 [K06826]
  NID2 (125637556): nidogen-2 [K06826]
  DSG2 (125632402): desmoglein 2 [K07597]
  125632399: desmocollin-2-like isoform X1 [K07601]
  VIM (125631384): LOW QUALITY PROTEIN: vimentin [K07606]
  DES (125644583): desmin [K07610]
  LMNB2 (125627020): lamin B [K07611]
  LMNB1 (125636947): lamin B [K07611]
  125643521: lamin B [K07611]
  BGN (125628044): biglycan [K08118]
  COL9A3 (125622675): collagen type IX alpha [K08131]
  COL9A2 (125624630): collagen type IX alpha [K08131]
  COL9A1 (125634787): collagen type IX alpha [K08131]
  CAPN3 (125638798): calpain-3 [K08573; EC 3.4.22.54]
  ANK2 (125635278): ankyrin-2 [K09255]
  ANK3 (125639362): ankyrin-3 [K09259]
  TPM3 (125625632): tropomyosin 3 [K09290]
  CSRP1 (125625096): cysteine and glycine-rich protein 1 [K09377]
  CSRP2 (125630161): cysteine and glycine-rich protein 2 isoform X1 [K09377]
  CSRP3 (125638576): cysteine and glycine-rich protein 3 [K09377]
  JUP (125626682): junction plakoglobin [K10056]
  MYL2 (125623103): myosin regulatory light chain 2, ventricular/cardiac muscle isoform isoform X1 [K10351]
  MYH10 (125621872): myosin-10 isoform X1 [K10352]
  125627924: myosin-10-like isoform X1 [K10352]
  MYH9 (125628142): myosin-9 [K10352]
  MYH11 (125643315): myosin-11 isoform X1 [K10352]
  ACTA1 (125633910): actin, alpha skeletal muscle [K10354]
  CAPZA1 (125625244): F-actin-capping protein subunit alpha-1 [K10364]
  CAPZA2 (125630352): F-actin-capping protein subunit alpha-2 isoform X1 [K10364]
  CAPZA3 (125630419): F-actin-capping protein subunit alpha-3 [K10364]
  FAM174B (125644440): membrane protein FAM174B isoform X1 [K10364]
  CAPZB (125624395): F-actin-capping protein subunit beta isoform X1 [K10365]
  DMD (125642376): dystrophin [K10366]
  TMOD4 (125626210): tropomodulin [K10370]
  TMOD1 (125636524): tropomodulin [K10370]
  125643517: tropomodulin [K10370]
  125643772: tropomodulin [K10370]
  TNNI1 (125625155): troponin I, slow skeletal muscle [K10371]
  TNNT1 (125628452): troponin T, slow skeletal muscle [K10372]
  TPM1 (125643549): tropomyosin alpha-1 chain isoform X1 [K10373]
  TPM2 (125629283): tropomyosin 2 [K10374]
  TPM4 (125627315): tropomyosin 4 [K10375]
  DSP (125632119): desmoplakin isoform X1 [K10381]
  PLEC (125630856): plectin [K10388]
  TRIM54 (125634844): tripartite motif-containing protein 54 isoform X1 [K10653]
  125622460: tripartite motif-containing protein 54-like [K10654]
  TRIM55 (125632521): tripartite motif-containing protein 55 isoform X1 [K10654]
  TRIM63 (125624695): E3 ubiquitin-protein ligase TRIM63 isoform X1 [K10655; EC 2.3.2.27]
  TNNC2 (125622172): troponin C, skeletal muscle [K12042]
  TNNI2 (125638016): troponin I, fast skeletal muscle [K12043]
  TNNI3 (125627902): troponin I, cardiac muscle [K12044]
  TNNT2 (125624983): troponin T, cardiac muscle [K12045]
  TNNT3 (125638029): troponin T, fast skeletal muscle [K12046]
  ACTC1 (125638353): actin, alpha cardiac muscle 1 [K12314]
  125638493: actin, aortic smooth muscle [K12314]
  ACTG2 (125626295): actin, gamma-enteric smooth muscle [K12315]
  MYBPC1 (125627274): myosin-binding protein C, slow-type [K12557]
  MYBPC2 (125628388): myosin-binding protein C, fast-type [K12558]
  SGCD (125641111): delta-sarcoglycan [K12563]
  SGCG (125634656): gamma-sarcoglycan [K12564]
  SGCA (125626568): alpha-sarcoglycan [K12565]
  SGCB (125635922): beta-sarcoglycan [K12566]
  TTN (125645059): titin [K12567; EC 2.7.11.1]
  MYBPC3 (125638667): myosin-binding protein C, cardiac-type [K12568]
  EMD (125628131): emerin [K12569]
  LMNA (125626204): lamin A/C [K12641]
  PKP2 (125626706): plakophilin 2 [K12642]
  MYL3 (125631134): myosin light chain 3 [K12749]
  MYL4 (125626860): myosin light chain 4 [K12750]
  MYL5 (125637243): myosin light chain 5 [K12753]
  MYL7 (125626442): myosin regulatory light chain 2, atrial isoform [K12754]
  MYL9 (125622365): myosin regulatory light polypeptide 9 [K12755]
  MYL11 (125638959): myosin regulatory light chain 2, skeletal muscle isoform [K12758]
  ELN (125623873): elastin [K14211]
  FHL1 (125642481): four and a half LIM domains protein 1 isoform X1 [K14365]
  FHL2 (125639594): four and a half LIM domains protein 2 isoform X1 [K14380]
  SDC3 (125624876): syndecan 3 [K16337]
  SDC4 (125622027): syndecan 4 [K16338]
  THBS1 (125638126): thrombospondin-1 [K16857]
  FBLN1 (125624251): fibulin-1 isoform X1 [K17307]
  FBLN2 (125640207): fibulin-2 isoform X1 [K17307]
  OBSCN (125631152): obscurin [K17531; EC 2.7.11.1]
  125622173: myosin heavy chain 6/7 [K17751]
  MYH7 (125622174): myosin heavy chain 6/7 [K17751]
  NEB (125645004): nebulin [K18267]
  SYNE1 (125634043): nesprin-1 [K19326]
  SYNE2 (125638177): nesprin-2 isoform X1 [K19346]
  SUN2 (125628979): SUN domain-containing protein 2 isoform X1 [K19347]
  SUN1 (125643404): SUN domain-containing protein 1 isoform X1 [K19347]
  LBR (125633686): delta(14)-sterol reductase LBR isoform X1 [K19532; EC 1.3.1.70]
  COL3A1 (125644848): collagen type III alpha [K19720]
  COL11A2 (125621389): collagen type V/XI/XXIV/XXVII, alpha [K19721]
  125623348: collagen type V/XI/XXIV/XXVII, alpha [K19721]
  COL5A1 (125623470): collagen type V/XI/XXIV/XXVII, alpha [K19721]
  COL27A1 (125623537): collagen type V/XI/XXIV/XXVII, alpha [K19721]
  COL5A3 (125627371): collagen type V/XI/XXIV/XXVII, alpha [K19721]
  COL11A1 (125641528): collagen type V/XI/XXIV/XXVII, alpha [K19721]
  COL24A1 (125641853): collagen type V/XI/XXIV/XXVII, alpha [K19721]
  COL5A2 (125645052): collagen type V/XI/XXIV/XXVII, alpha [K19721]
  PDLIM5 (125635391): PDZ and LIM domain protein 5 isoform X1 [K19867]
  LDB3 (125639510): LIM domain-binding protein 3 isoform X1 [K19867]
  PDLIM7 (125641271): PDZ and LIM domain protein 7 isoform X1 [K19867]
  MYOT (125641739): myotilin [K19875]
  TCAP (125626896): telethonin [K19879]
  ACTN2 (125633864): alpha-actinin-2 isoform X1 [K21073]
  ACTN3 (125640422): LOW QUALITY PROTEIN: alpha-actinin-3 [K21073]
  ANKRD1 (125640029): ankyrin repeat domain-containing protein 1 [K21433]
  ANKRD23 (125626538): ankyrin repeat domain-containing protein 23 [K21438]
  SYNE3 (125638356): nesprin-3 isoform X1 [K21761]
  LMOD1 (125625062): leiomodin [K22030]
  LMOD2 (125630669): leiomodin [K22030]
  LMOD3 (125639542): leiomodin [K22030]
  SSPN (125624934): sarcospan [K22194]
  FBN3 (125627229): fibrillin 2/3 [K23342]
  FBN2 (125637346): fibrillin 2/3 [K23342]
  PDLIM2 (125626376): PDZ and LIM domain protein 2 isoform X1 [K23353]
  PDLIM3 (125635813): PDZ and LIM domain protein 3 isoform X1 [K23353]
  PDLIM1 (125640113): PDZ and LIM domain protein 1 isoform X1 [K23353]
  PDLIM4 (125641928): PDZ and LIM domain protein 4 [K23353]
  SPTBN2 (125639389): spectrin beta, non-erythrocytic 2 [K23932]
  FMNL1 (125626601): formic-like protein [K23957]
  FMNL3 (125627432): formic-like protein [K23957]
  FMNL2 (125644928): formic-like protein [K23957]
  SNTA1 (125622263): alpha-syntrophin [K24063]
  SNTB1 (125632802): beta-syntrophin [K24064]
  SNTB2 (125645313): beta-syntrophin [K24064]
  SYNPO2 (125635542): synaptopodin-2 [K24066]
  125621053: myosin heavy chain, skeletal muscle, adult-like isoform X1 [K24220]
  MYH7B (125622574): myosin-7B isoform X1 [K24220]
  FHL3 (125624709): four and a half LIM domains protein 3 [K24414]
  NRAP (125640225): nebulin-related-anchoring protein isoform X1 [K24421]
  MYBPH (125625105): myosin-binding protein H isoform X1 [K24494]
  MYOM3 (125624572): myomesin-3 [K24495]
  MYOM1 (125632343): myomesin-1 isoform X1 [K24495]
  MYOM2 (125634497): myomesin-2 [K24495]
  NEBL (125631367): nebulette [K25865]
  DTNA (125632419): dystrobrevin alpha [K26998]
  SGCE (125631449): epsilon-sarcoglycan [K27061]
  SGCZ (125635883): zeta-sarcoglycan [K27062]
  XIRP1 (125631191): xin actin-binding repeat-containing protein [K27381]
  XIRP2 (125645056): xin actin-binding repeat-containing protein [K27381]
  CKM (125629092): creatine kinase M-type [K27382; EC 2.7.3.2]
  FLNC (125630612): filamin-C [K27393]
  TMEM43 (125640689): transmembrane protein 43 [K27488]

The pathway described above: Cytoskeleton in muscle cells - Caretta caretta (Loggerhead turtle)
KEGG pathway ccay04820
Class: Cellular Processes > Cell motility
